(R,R)-butane-2,3-diol biosynthesis in Lentilactobacillus sunkii DSM 19904

Class: Polyol metabolism. Proteins placed by automatic annotation (unreviewed entries).

Sub-pathway: (R,R)-butane-2,3-diol from pyruvate
Step 2 of 3: acetolactate decarboxylase (EC 4.1.1.5). Genes: FD17_GL002422 (A0A0R1L6Q1), FD17_GL002365 (A0A0R1L720)
  (2S)-2-acetolactate + H(+) = (R)-acetoin + CO2 [RHEA:21580]
